Organism: Musa acuminata
Source: MapMan bin assignment (PLAZA 5.0)

Acid decarboxylase (16):
Ma08_g23250, Ma08_g17940, Ma08_g30540, Ma08_g17950, Ma07_g10270, Ma07_g15120, Ma03_g18830, Ma09_g15730, Ma06_g16940, Ma10_g13600, Ma06_g06710, Ma11_g05300, Ma08_g21680, Ma09_g28990, Ma08_g10030, Ma02_g08910

/ synthetase (3):
Ma10_g11470 Ma06_g18570 Ma03_g19750

MapMan bin: Carbohydrate metabolism > nucleotide sugar biosynthesis > UDP-D-xylose biosynthesis
Identifier: 3.13.5
Parent bin: Carbohydrate metabolism > nucleotide sugar biosynthesis
Child terms with annotated genes: Carbohydrate metabolism > nucleotide sugar biosynthesis > UDP-D-xylose biosynthesis > UDP-D-glucuronic acid decarboxylase (16); Carbohydrate metabolism > nucleotide sugar biosynthesis > UDP-D-xylose biosynthesis > UDP-D-apiose / UPD-D-xylose synthetase (3)
